Ribosome 50S subunit in Sulfuricurvum kujiense DSM 16994

Genome GCF_000183725.1 (Campylobacterota); 32 of 33 orthologous groups present.

- RplA, Ribosomal protein L1 (COG0081): SULKU_RS11430 (WP_013461130.1, 231 aa)
- RplB, Ribosomal protein L2 (COG0090): SULKU_RS00995 (WP_013459057.1, 281 aa)
- RplC, Ribosomal protein L3 (COG0087): SULKU_RS00980 (WP_013459054.1, 191 aa)
- RplD, Ribosomal protein L4 (COG0088): SULKU_RS00985 (WP_151174213.1, 204 aa)
- RplE, Ribosomal protein L5 (COG0094): SULKU_RS01040 (WP_013459066.1, 181 aa)
- RplF, Ribosomal protein L6P/L9E (COG0097): SULKU_RS01055 (WP_013459069.1, 178 aa)
- RplI, Ribosomal protein L9 (COG0359): SULKU_RS03700 (WP_013459592.1, 148 aa)
- RplJ, Ribosomal protein L10 (COG0244): SULKU_RS11425 (WP_013461129.1, 161 aa)
- RplK, Ribosomal protein L11 (COG0080): SULKU_RS11435 (WP_013461131.1, 141 aa)
- RplL, Ribosomal protein L7/L12 (COG0222): SULKU_RS11420 (WP_013461128.1, 124 aa)
- RplM, Ribosomal protein L13 (COG0102): SULKU_RS11780 (WP_013461197.1, 140 aa)
- RplN, Ribosomal protein L14 (COG0093): SULKU_RS01030 (WP_013459064.1, 122 aa)
- RplO, Ribosomal protein L15 (COG0200): SULKU_RS01070 (WP_013459072.1, 132 aa)
- RplP, Ribosomal protein L16/L10AE (COG0197): SULKU_RS01015 (WP_013459061.1, 141 aa)
- RplQ, Ribosomal protein L17 (COG0203): SULKU_RS11545 (WP_013461149.1, 116 aa)
- RplR, Ribosomal protein L18 (COG0256): SULKU_RS01060 (WP_013459070.1, 118 aa)
- RplS, Ribosomal protein L19 (COG0335): SULKU_RS02540 (WP_013459364.1, 119 aa)
- RplT, Ribosomal protein L20 (COG0292): SULKU_RS00555 (WP_013458975.1, 117 aa)
- RplU, Ribosomal protein L21 (COG0261): SULKU_RS03780 (WP_013459609.1, 102 aa)
- RplV, Ribosomal protein L22 (COG0091): SULKU_RS01005 (WP_013459059.1, 105 aa)
- RplW, Ribosomal protein L23 (COG0089): SULKU_RS00990 (WP_013459056.1, 93 aa)
- RplX, Ribosomal protein L24 (COG0198): SULKU_RS01035 (WP_013459065.1, 76 aa)
- RplY, Ribosomal protein L25 (general stress protein Ctc) (COG1825): SULKU_RS09655 (WP_013460782.1, 178 aa)
- RpmA, Ribosomal protein L27 (COG0211): SULKU_RS03785 (WP_013459610.1, 85 aa)
- RpmB, Ribosomal protein L28 (COG0227): SULKU_RS01905 (WP_013459236.1, 62 aa)
- RpmC, Ribosomal protein L29 (COG0255): SULKU_RS01020 (WP_013459062.1, 61 aa)
- RpmE, Ribosomal protein L31 (COG0254): SULKU_RS11600 (WP_013461161.1, 67 aa)
- RpmF, Ribosomal protein L32 (COG0333): SULKU_RS14815 (WP_013461018.1, 49 aa)
- RpmG, Ribosomal protein L33 (COG0267): SULKU_RS14820 (WP_013461134.1, 50 aa)
- RpmH, Ribosomal protein L34 (COG0230): SULKU_RS14690 (WP_013459438.1, 44 aa)
- RpmI, Ribosomal protein L35 (COG0291): SULKU_RS00550 (WP_013458974.1, 64 aa)
- RpmJ, Ribosomal protein L36 (COG0257): SULKU_RS14825 (WP_013461154.1, 37 aa)
Not found in this genome: RpmD (COG1841)
